Organism: Echinicola vietnamensis DSM 17526. Proteins placed by automatic annotation (unreviewed entries).

Member: glycerol-3-phosphate dehydrogenase [NAD(P)(+)] (EC 1.1.1.94); glycerol-3-phosphate dehydrogenase (NAD(+)) (EC 1.1.1.8). Genes: gpsA (Echvi_0322, L0FUC1)
  sn-glycerol 3-phosphate + NAD(+) = dihydroxyacetone phosphate + NADH + H(+) [RHEA:11092]
  sn-glycerol 3-phosphate + NADP(+) = dihydroxyacetone phosphate + NADPH + H(+) [RHEA:11096]

Pathway: glycerophospholipid metabolism (membrane lipid metabolism) in Echinicola vietnamensis DSM 17526.
